Organism: Schrenkiella parvula
Source: MapMan bin assignment (PLAZA 5.0)

Component (1):
Sp7g29150

Component (2):
Sp7g01280, Sp2g16630

Component (2):
Sp1g19280, Sp5g32590

Component (2):
Sp3g20390, Sp7g12930

Component (2):
Sp1g11610, Sp2g15490

Component (1):
Sp5g02430

Component (2):
Sp2g06360, Sp1g07860

MapMan bin: Protein homeostasis > ubiquitin-proteasome system > 26S proteasome > 20S core particle > beta-type components
Identifier: 19.2.5.1.2
Parent bin: Protein homeostasis > ubiquitin-proteasome system > 26S proteasome > 20S core particle
Child terms with annotated genes: Protein homeostasis > ubiquitin-proteasome system > 26S proteasome > 20S core particle > beta-type components > component beta type-1 (1); Protein homeostasis > ubiquitin-proteasome system > 26S proteasome > 20S core particle > beta-type components > component beta type-2 (2); Protein homeostasis > ubiquitin-proteasome system > 26S proteasome > 20S core particle > beta-type components > component beta type-3 (2); Protein homeostasis > ubiquitin-proteasome system > 26S proteasome > 20S core particle > beta-type components > component beta type-4 (2); Protein homeostasis > ubiquitin-proteasome system > 26S proteasome > 20S core particle > beta-type components > component beta type-5 (2); Protein homeostasis > ubiquitin-proteasome system > 26S proteasome > 20S core particle > beta-type components > component beta type-6 (1); Protein homeostasis > ubiquitin-proteasome system > 26S proteasome > 20S core particle > beta-type components > component beta type-7 (2)
